# Fatty acid biosynthesis - Benincasa hispida (wax gourd)
KEGG pathway bhj00061
Organism: Benincasa hispida (wax gourd) (Eukaryotes > Plants > Eudicots > Cucumber family)
Derived from the reference map by orthology, which does not show that the pathway is active here.
Class: Metabolism > Lipid metabolism

[Fatty acid biosynthesis, elongation (module M00083, complete in this genome)]
1) Acetyl-[acyl-carrier protein] + Malonyl-[acyl-carrier protein] => Acetoacetyl-[acp]. Acetyl-[acyl-carrier protein] + Malonyl-[acyl-carrier protein] <=> Acetoacetyl-[acp] + CO2 + Acyl-carrier protein (R04355, EC 2.3.1.179). Catalysed by 3-oxoacyl-[acyl-carrier-protein] synthase II: FAB1 (120071117), KASI (120083380), 120088375.
2) Acetoacetyl-[acp] <=> (3R)-3-Hydroxybutanoyl-[acyl-carrier protein]. (3R)-3-Hydroxybutanoyl-[acyl-carrier protein] + NADP+ <=> Acetoacetyl-[acp] + NADPH + H+ (R04533, EC 1.1.1.100). Catalysed by 3-oxoacyl-[acyl-carrier protein] reductase: 120091405, 120074199, 120074934.
3) (3R)-3-Hydroxybutanoyl-[acyl-carrier protein] <=> But-2-enoyl-[acyl-carrier protein]. (3R)-3-Hydroxybutanoyl-[acyl-carrier protein] <=> But-2-enoyl-[acyl-carrier protein] + H2O (R04428, EC 4.2.1.59). Catalysed by 3-hydroxyacyl-[acyl-carrier-protein] dehydratase: 120092139.
4) But-2-enoyl-[acyl-carrier protein] <=> Butyryl-[acp]. Butyryl-[acp] + NAD+ <=> But-2-enoyl-[acyl-carrier protein] + NADH + H+ (R04429, EC 1.3.1.9). Catalysed by enoyl-[acyl-carrier protein] reductase I: 120071562, 120089455. Alternatively: Butyryl-[acp] + NADP+ <=> But-2-enoyl-[acyl-carrier protein] + NADPH + H+ (R04430, EC 1.3.1.10, 1.3.1.-). Catalysed by enoyl-[acyl-carrier protein] reductase I: 120071562, 120089455; mitochondrial enoyl-[acyl-carrier protein] reductase / trans-2-enoyl-CoA reductase: 120082538.
5) Butyryl-[acp] + Malonyl-[acyl-carrier protein] => 3-Oxohexanoyl-[acp]. Butyryl-[acp] + Malonyl-[acyl-carrier protein] <=> 3-Oxohexanoyl-[acp] + CO2 + Acyl-carrier protein (R04952, EC 2.3.1.179). Catalysed by 3-oxoacyl-[acyl-carrier-protein] synthase II: FAB1, KASI, 120088375.
6) 3-Oxohexanoyl-[acp] <=> (3R)-3-Hydroxyhexanoyl-[acyl-carrier protein]. (3R)-3-Hydroxyhexanoyl-[acyl-carrier protein] + NADP+ <=> 3-Oxohexanoyl-[acp] + NADPH + H+ (R04953, EC 1.1.1.100). Catalysed by 3-oxoacyl-[acyl-carrier protein] reductase: 120091405, 120074199, 120074934.
7) (3R)-3-Hydroxyhexanoyl-[acyl-carrier protein] <=> trans-Hex-2-enoyl-[acp]. (3R)-3-Hydroxyhexanoyl-[acyl-carrier protein] <=> trans-Hex-2-enoyl-[acp] + H2O (R04954, EC 4.2.1.59). Catalysed by 3-hydroxyacyl-[acyl-carrier-protein] dehydratase: 120092139.
8) trans-Hex-2-enoyl-[acp] <=> Hexanoyl-[acp]. Hexanoyl-[acp] + NAD+ <=> trans-Hex-2-enoyl-[acp] + NADH + H+ (R04955, EC 1.3.1.9). Catalysed by enoyl-[acyl-carrier protein] reductase I: 120071562, 120089455. Alternatively: Hexanoyl-[acp] + NADP+ <=> trans-Hex-2-enoyl-[acp] + NADPH + H+ (R04956, EC 1.3.1.10, 1.3.1.-). Catalysed by enoyl-[acyl-carrier protein] reductase I: 120071562, 120089455; mitochondrial enoyl-[acyl-carrier protein] reductase / trans-2-enoyl-CoA reductase: 120082538.
9) Hexanoyl-[acp] + Malonyl-[acyl-carrier protein] => 3-Oxooctanoyl-[acp]. Hexanoyl-[acp] + Malonyl-[acyl-carrier protein] <=> 3-Oxooctanoyl-[acp] + CO2 + Acyl-carrier protein (R04957, EC 2.3.1.179). Catalysed by 3-oxoacyl-[acyl-carrier-protein] synthase II: FAB1, KASI, 120088375.
10) 3-Oxooctanoyl-[acp] <=> (3R)-3-Hydroxyoctanoyl-[acyl-carrier protein]. (3R)-3-Hydroxyoctanoyl-[acyl-carrier protein] + NADP+ <=> 3-Oxooctanoyl-[acp] + NADPH + H+ (R04536, EC 1.1.1.100). Catalysed by 3-oxoacyl-[acyl-carrier protein] reductase: 120091405, 120074199, 120074934.
11) (3R)-3-Hydroxyoctanoyl-[acyl-carrier protein] <=> trans-Oct-2-enoyl-[acp]. (3R)-3-Hydroxyoctanoyl-[acyl-carrier protein] <=> trans-Oct-2-enoyl-[acp] + H2O (R04537, EC 4.2.1.59). Catalysed by 3-hydroxyacyl-[acyl-carrier-protein] dehydratase: 120092139.
12) trans-Oct-2-enoyl-[acp] <=> Octanoyl-[acp]. Octanoyl-[acp] + NAD+ <=> trans-Oct-2-enoyl-[acp] + NADH + H+ (R04958, EC 1.3.1.9). Catalysed by enoyl-[acyl-carrier protein] reductase I: 120071562, 120089455. Alternatively: Octanoyl-[acp] + NADP+ <=> trans-Oct-2-enoyl-[acp] + NADPH + H+ (R04959, EC 1.3.1.10, 1.3.1.-). Catalysed by enoyl-[acyl-carrier protein] reductase I: 120071562, 120089455; mitochondrial enoyl-[acyl-carrier protein] reductase / trans-2-enoyl-CoA reductase: 120082538.
13) Octanoyl-[acp] + Malonyl-[acyl-carrier protein] => 3-Oxodecanoyl-[acp]. Octanoyl-[acp] + Malonyl-[acyl-carrier protein] <=> 3-Oxodecanoyl-[acp] + CO2 + Acyl-carrier protein (R04960, EC 2.3.1.179). Catalysed by 3-oxoacyl-[acyl-carrier-protein] synthase II: FAB1, KASI, 120088375.
14) 3-Oxodecanoyl-[acp] <=> (3R)-3-Hydroxydecanoyl-[acyl-carrier protein]. (3R)-3-Hydroxydecanoyl-[acyl-carrier protein] + NADP+ <=> 3-Oxodecanoyl-[acp] + NADPH (R04534, EC 1.1.1.100). Catalysed by 3-oxoacyl-[acyl-carrier protein] reductase: 120091405, 120074199, 120074934.
15) (3R)-3-Hydroxydecanoyl-[acyl-carrier protein] <=> trans-Dec-2-enoyl-[acp]. (3R)-3-Hydroxydecanoyl-[acyl-carrier protein] <=> trans-Dec-2-enoyl-[acp] + H2O (R04535, EC 4.2.1.59). Catalysed by 3-hydroxyacyl-[acyl-carrier-protein] dehydratase: 120092139.
16) trans-Dec-2-enoyl-[acp] <=> Decanoyl-[acp]. Decanoyl-[acp] + NAD+ <=> trans-Dec-2-enoyl-[acp] + NADH + H+ (R04961, EC 1.3.1.9). Catalysed by enoyl-[acyl-carrier protein] reductase I: 120071562, 120089455. Alternatively: Decanoyl-[acp] + NADP+ <=> trans-Dec-2-enoyl-[acp] + NADPH + H+ (R04962, EC 1.3.1.10, 1.3.1.-). Catalysed by enoyl-[acyl-carrier protein] reductase I: 120071562, 120089455; mitochondrial enoyl-[acyl-carrier protein] reductase / trans-2-enoyl-CoA reductase: 120082538.
17) Decanoyl-[acp] + Malonyl-[acyl-carrier protein] => 3-Oxododecanoyl-[acp]. Decanoyl-[acp] + Malonyl-[acyl-carrier protein] <=> 3-Oxododecanoyl-[acp] + CO2 + Acyl-carrier protein (R04963, EC 2.3.1.179). Catalysed by 3-oxoacyl-[acyl-carrier-protein] synthase II: FAB1, KASI, 120088375.
18) 3-Oxododecanoyl-[acp] <=> (3R)-3-Hydroxydodecanoyl-[acyl-carrier protein]. (3R)-3-Hydroxydodecanoyl-[acyl-carrier protein] + NADP+ <=> 3-Oxododecanoyl-[acp] + NADPH + H+ (R04964, EC 1.1.1.100). Catalysed by 3-oxoacyl-[acyl-carrier protein] reductase: 120091405, 120074199, 120074934.
19) (3R)-3-Hydroxydodecanoyl-[acyl-carrier protein] <=> trans-Dodec-2-enoyl-[acp]. (3R)-3-Hydroxydodecanoyl-[acyl-carrier protein] <=> trans-Dodec-2-enoyl-[acp] + H2O (R04965, EC 4.2.1.59). Catalysed by 3-hydroxyacyl-[acyl-carrier-protein] dehydratase: 120092139.
20) trans-Dodec-2-enoyl-[acp] <=> Dodecanoyl-[acyl-carrier protein]. Dodecanoyl-[acyl-carrier protein] + NAD+ <=> trans-Dodec-2-enoyl-[acp] + NADH + H+ (R04724, EC 1.3.1.9). Catalysed by enoyl-[acyl-carrier protein] reductase I: 120071562, 120089455. Alternatively: Dodecanoyl-[acyl-carrier protein] + NADP+ <=> trans-Dodec-2-enoyl-[acp] + NADPH + H+ (R04725, EC 1.3.1.10, 1.3.1.-). Catalysed by enoyl-[acyl-carrier protein] reductase I: 120071562, 120089455; mitochondrial enoyl-[acyl-carrier protein] reductase / trans-2-enoyl-CoA reductase: 120082538.
21) Dodecanoyl-[acyl-carrier protein] + Malonyl-[acyl-carrier protein] => 3-Oxotetradecanoyl-[acp]. Dodecanoyl-[acyl-carrier protein] + Malonyl-[acyl-carrier protein] <=> 3-Oxotetradecanoyl-[acp] + CO2 + Acyl-carrier protein (R04726, EC 2.3.1.179). Catalysed by 3-oxoacyl-[acyl-carrier-protein] synthase II: FAB1, KASI, 120088375.
22) 3-Oxotetradecanoyl-[acp] <=> (3R)-3-Hydroxytetradecanoyl-[acyl-carrier protein]. (3R)-3-Hydroxytetradecanoyl-[acyl-carrier protein] + NADP+ <=> 3-Oxotetradecanoyl-[acp] + NADPH + H+ (R04566, EC 1.1.1.100). Catalysed by 3-oxoacyl-[acyl-carrier protein] reductase: 120091405, 120074199, 120074934.
23) (3R)-3-Hydroxytetradecanoyl-[acyl-carrier protein] <=> trans-Tetradec-2-enoyl-[acp]. (3R)-3-Hydroxytetradecanoyl-[acyl-carrier protein] <=> trans-Tetradec-2-enoyl-[acp] + H2O (R04568, EC 4.2.1.59). Catalysed by 3-hydroxyacyl-[acyl-carrier-protein] dehydratase: 120092139.
24) trans-Tetradec-2-enoyl-[acp] <=> Tetradecanoyl-[acp]. Tetradecanoyl-[acp] + NAD+ <=> trans-Tetradec-2-enoyl-[acp] + NADH + H+ (R04966, EC 1.3.1.9). Catalysed by enoyl-[acyl-carrier protein] reductase I: 120071562, 120089455. Alternatively: Tetradecanoyl-[acp] + NADP+ <=> trans-Tetradec-2-enoyl-[acp] + NADPH + H+ (R04967, EC 1.3.1.10, 1.3.1.-). Catalysed by enoyl-[acyl-carrier protein] reductase I: 120071562, 120089455; mitochondrial enoyl-[acyl-carrier protein] reductase / trans-2-enoyl-CoA reductase: 120082538.
25) Tetradecanoyl-[acp] + Malonyl-[acyl-carrier protein] => 3-Oxohexadecanoyl-[acp]. Tetradecanoyl-[acp] + Malonyl-[acyl-carrier protein] <=> 3-Oxohexadecanoyl-[acp] + CO2 + Acyl-carrier protein (R04968, EC 2.3.1.179). Catalysed by 3-oxoacyl-[acyl-carrier-protein] synthase II: FAB1, KASI, 120088375.
26) 3-Oxohexadecanoyl-[acp] <=> (3R)-3-Hydroxypalmitoyl-[acyl-carrier protein]. (3R)-3-Hydroxypalmitoyl-[acyl-carrier protein] + NADP+ <=> 3-Oxohexadecanoyl-[acp] + NADPH + H+ (R04543, EC 1.1.1.100). Catalysed by 3-oxoacyl-[acyl-carrier protein] reductase: 120091405, 120074199, 120074934.
27) (3R)-3-Hydroxypalmitoyl-[acyl-carrier protein] <=> trans-Hexadec-2-enoyl-[acp]. (3R)-3-Hydroxypalmitoyl-[acyl-carrier protein] <=> trans-Hexadec-2-enoyl-[acp] + H2O (R04544, EC 4.2.1.59). Catalysed by 3-hydroxyacyl-[acyl-carrier-protein] dehydratase: 120092139.
28) trans-Hexadec-2-enoyl-[acp] <=> Hexadecanoyl-[acp]. Hexadecanoyl-[acp] + NAD+ <=> trans-Hexadec-2-enoyl-[acp] + NADH + H+ (R04969, EC 1.3.1.9). Catalysed by enoyl-[acyl-carrier protein] reductase I: 120071562, 120089455. Alternatively: Hexadecanoyl-[acp] + NADP+ <=> trans-Hexadec-2-enoyl-[acp] + NADPH + H+ (R04970, EC 1.3.1.10, 1.3.1.-). Catalysed by enoyl-[acyl-carrier protein] reductase I: 120071562, 120089455; mitochondrial enoyl-[acyl-carrier protein] reductase / trans-2-enoyl-CoA reductase: 120082538.

[Fatty acid biosynthesis, initiation (module M00082, complete in this genome)]
1) Acetyl-CoA <=> Malonyl-CoA. ATP + Acetyl-CoA + HCO3- <=> ADP + Orthophosphate + Malonyl-CoA (R00742, EC 6.4.1.2). Catalysed by acetyl-CoA carboxylase, biotin carboxylase subunit: CAC2 (120073874); acetyl-CoA carboxylase carboxyl transferase subunit alpha: 120082850, CAC3 (120073345); acetyl-CoA carboxylase carboxyl transferase subunit beta: accD (65340036); acetyl-CoA carboxylase biotin carboxyl carrier protein: CAC1 (120080571), 120071878; acetyl-CoA carboxylase / biotin carboxylase 1: 120067234.
2) Malonyl-CoA => Malonyl-[acyl-carrier protein]. Malonyl-CoA + Acyl-carrier protein <=> CoA + Malonyl-[acyl-carrier protein] (R01626, EC 2.3.1.39). Catalysed by [acyl-carrier-protein] S-malonyltransferase: EMB3147 (120082437).
3) From the substrate of step 1: Acetyl-CoA => Acetyl-[acyl-carrier protein]. Reaction R01624. No gene is listed for this step.
4) Acetyl-[acyl-carrier protein] + Malonyl-[acyl-carrier protein] => Acetoacetyl-[acp]. Reaction R04355 (FAB1, KASI, 120088375), as in step 1 of module M00083.
- Alternative to steps 3-4: Acetyl-CoA + Malonyl-[acyl-carrier protein] => Acetoacetyl-[acp]. Acetyl-CoA + Malonyl-[acyl-carrier protein] <=> Acetoacetyl-[acp] + CoA + CO2 (R10707, EC 2.3.1.180). Catalysed by 3-oxoacyl-[acyl-carrier-protein] synthase III: 120068425.

[Further reactions]
- Hexadecanoic acid => Palmitoyl-CoA. ATP + Hexadecanoic acid + CoA <=> AMP + Palmitoyl-CoA + Diphosphate (R01280, EC 6.2.1.3). Catalysed by long-chain-fatty-acid---CoA ligase: 120067058, 120068522, 120069184, LACS9 (120086062), 120074475, LACS2 (120088317), LACS8 (120077174), 120089740.
- Acyl-[acyl-carrier protein] + Malonyl-[acyl-carrier protein] => 3-Oxoacyl-[acyl-carrier protein]. Acyl-[acyl-carrier protein] + Malonyl-[acyl-carrier protein] <=> 3-Oxoacyl-[acyl-carrier protein] + CO2 + Acyl-carrier protein (R02768, EC 2.3.1.179). Catalysed by 3-oxoacyl-[acyl-carrier-protein] synthase II: FAB1, KASI, 120088375.
- 3-Oxoacyl-[acyl-carrier protein] <=> (3R)-3-Hydroxyacyl-[acyl-carrier protein]. (3R)-3-Hydroxyacyl-[acyl-carrier protein] + NADP+ <=> 3-Oxoacyl-[acyl-carrier protein] + NADPH + H+ (R02767, EC 1.1.1.100). Catalysed by 3-oxoacyl-[acyl-carrier protein] reductase: 120091405, 120074199, 120074934.
- (3R)-3-Hydroxyacyl-[acyl-carrier protein] <=> trans-2,3-Dehydroacyl-[acyl-carrier protein]. (3R)-3-Hydroxyacyl-[acyl-carrier protein] <=> trans-2,3-Dehydroacyl-[acyl-carrier protein] + H2O (R10208, EC 4.2.1.59). Catalysed by 3-hydroxyacyl-[acyl-carrier-protein] dehydratase: 120092139.
- trans-2,3-Dehydroacyl-[acyl-carrier protein] <=> Acyl-[acyl-carrier protein]. Acyl-[acyl-carrier protein] + NAD+ <=> trans-2,3-Dehydroacyl-[acyl-carrier protein] + NADH + H+ (R01403, EC 1.3.1.9). Catalysed by enoyl-[acyl-carrier protein] reductase I: 120071562, 120089455.
- trans-2,3-Dehydroacyl-[acyl-carrier protein] <=> Acyl-[acyl-carrier protein]. Acyl-[acyl-carrier protein] + NADP+ <=> trans-2,3-Dehydroacyl-[acyl-carrier protein] + NADPH + H+ (R01404, EC 1.3.1.10, 1.3.1.-). Catalysed by enoyl-[acyl-carrier protein] reductase I: 120071562, 120089455; mitochondrial enoyl-[acyl-carrier protein] reductase / trans-2-enoyl-CoA reductase: 120082538.
- Hexadecanoyl-[acp] + Malonyl-[acyl-carrier protein] => 3-Oxostearoyl-[acp]. Hexadecanoyl-[acp] + Malonyl-[acyl-carrier protein] <=> 3-Oxostearoyl-[acp] + Acyl-carrier protein + CO2 (R07762, EC 2.3.1.179). Catalysed by 3-oxoacyl-[acyl-carrier-protein] synthase II: FAB1, KASI, 120088375.
- 3-Oxostearoyl-[acp] <=> (3R)-3-Hydroxyoctadecanoyl-[acyl-carrier protein]. 3-Oxostearoyl-[acp] + NADPH + H+ <=> (3R)-3-Hydroxyoctadecanoyl-[acyl-carrier protein] + NADP+ (R07763, EC 1.1.1.100). Catalysed by 3-oxoacyl-[acyl-carrier protein] reductase: 120091405, 120074199, 120074934.
- (3R)-3-Hydroxyoctadecanoyl-[acyl-carrier protein] <=> (2E)-Octadecenoyl-[acp]. (3R)-3-Hydroxyoctadecanoyl-[acyl-carrier protein] <=> (2E)-Octadecenoyl-[acp] + H2O (R07764, EC 2.3.1.-, 4.2.1.-). Catalysed by 3-hydroxyacyl-[acyl-carrier-protein] dehydratase: 120092139.
- (2E)-Octadecenoyl-[acp] <=> Octadecanoyl-[acyl-carrier protein]. (2E)-Octadecenoyl-[acp] + NADH + H+ <=> Octadecanoyl-[acyl-carrier protein] + NAD+ (R07765, EC 1.3.1.9). Catalysed by enoyl-[acyl-carrier protein] reductase I: 120071562, 120089455.
- Octadecanoyl-[acyl-carrier protein] => Oleoyl-[acyl-carrier protein]. Octadecanoyl-[acyl-carrier protein] + 2 Reduced ferredoxin + Oxygen + 2 H+ <=> Oleoyl-[acyl-carrier protein] + 2 Oxidized ferredoxin + 2 H2O (R03370, EC 1.14.19.2). Catalysed by acyl-[acyl-carrier protein] desaturase: 120080229, 120075193, 120075646.
- Oleoyl-[acyl-carrier protein] => (9Z)-Octadecenoic acid. Oleoyl-[acyl-carrier protein] + H2O <=> Acyl-carrier protein + (9Z)-Octadecenoic acid (R02814, EC 3.1.2.14). Catalysed by fatty acyl-ACP thioesterase A: 120086423.
- Octadecanoyl-[acyl-carrier protein] => Octadecanoic acid. Octadecanoyl-[acyl-carrier protein] + H2O <=> Acyl-carrier protein + Octadecanoic acid (R08163, EC 3.1.2.14). Catalysed by fatty acyl-ACP thioesterase A: 120086423.
- Octanoyl-[acp] => Octanoic acid. Octanoyl-[acp] + H2O <=> Acyl-carrier protein + Octanoic acid (R08157, EC 3.1.2.21). Catalysed by fatty acyl-ACP thioesterase B: 120080246, 120071362, 120083717.
- Decanoyl-[acp] => Decanoic acid. Decanoyl-[acp] + H2O <=> Acyl-carrier protein + Decanoic acid (R08158, EC 3.1.2.21). Catalysed by fatty acyl-ACP thioesterase B: 120080246, 120071362, 120083717.
- Dodecanoyl-[acyl-carrier protein] => Dodecanoic acid. Dodecanoyl-[acyl-carrier protein] + H2O <=> Acyl-carrier protein + Dodecanoic acid (R04014, EC 3.1.2.14, 3.1.2.21). Catalysed by fatty acyl-ACP thioesterase B: 120080246, 120071362, 120083717.
- Tetradecanoyl-[acp] => Tetradecanoic acid. Tetradecanoyl-[acp] + H2O <=> Acyl-carrier protein + Tetradecanoic acid (R08159, EC 3.1.2.14). Catalysed by fatty acyl-ACP thioesterase B: 120080246, 120071362, 120083717.
- Hexadecanoyl-[acp] => Hexadecanoic acid. Hexadecanoyl-[acp] + H2O <=> Acyl-carrier protein + Hexadecanoic acid (R01706, EC 3.1.2.14). Catalysed by fatty acyl-ACP thioesterase B: 120080246, 120071362, 120083717.
- Hexadecanoyl-[acp] => Hexadecenoyl-[acyl-carrier protein]. Hexadecanoyl-[acp] + 2 Reduced ferredoxin + Oxygen + 2 H+ <=> Hexadecenoyl-[acyl-carrier protein] + 2 Oxidized ferredoxin + 2 H2O (R08161, EC 1.14.19.2). Catalysed by acyl-[acyl-carrier protein] desaturase: 120080229, 120075193, 120075646.
- Hexadecenoyl-[acyl-carrier protein] => (9Z)-Hexadecenoic acid. Hexadecenoyl-[acyl-carrier protein] + H2O <=> Acyl-carrier protein + (9Z)-Hexadecenoic acid (R08162, EC 3.1.2.14). Catalysed by fatty acyl-ACP thioesterase A: 120086423.
- Long-chain fatty acid => Long-chain acyl-CoA. ATP + Long-chain fatty acid + CoA <=> AMP + Diphosphate + Long-chain acyl-CoA (R00390, EC 6.2.1.3). Catalysed by long-chain-fatty-acid---CoA ligase: 120067058, 120068522, 120069184, LACS9, 120074475, LACS2, LACS8, 120089740.
- Malonate => Malonyl-CoA. ATP + Malonate + CoA <=> AMP + Diphosphate + Malonyl-CoA (R12300, EC 6.2.1.76, 6.2.1.-). Catalysed by malonyl-CoA/methylmalonyl-CoA synthetase: AAE13 (120090959).
- Long-chain acyl-[acyl-carrier protein] => Long-chain fatty acid. Long-chain acyl-[acyl-carrier protein] + H2O <=> Acyl-carrier protein + Long-chain fatty acid (R12329, EC 3.1.2.14, 3.1.2.21). Catalysed by fatty acyl-ACP thioesterase B: 120080246, 120071362, 120083717; fatty acyl-ACP thioesterase A: 120086423.

[Compounds on the reference map, across all species]
Acetyl-CoA; Malonyl-CoA; Palmitoyl-CoA; Acyl-[acyl-carrier protein]; Acyl-carrier protein; Hexadecanoic acid; Malonate; Long-chain fatty acid; 3-Oxoacyl-[acyl-carrier protein]; trans-2,3-Dehydroacyl-[acyl-carrier protein]; (9Z)-Octadecenoic acid; Oleoyl-[acyl-carrier protein]; Malonyl-[acyl-carrier protein]; (3R)-3-Hydroxyacyl-[acyl-carrier protein]; Octadecanoic acid; Decanoic acid; Dodecanoic acid; Long-chain acyl-CoA; Acetyl-[acyl-carrier protein]; Octadecanoyl-[acyl-carrier protein]; cis-Dec-3-enoyl-[acp]; But-2-enoyl-[acyl-carrier protein]; (3R)-3-Hydroxybutanoyl-[acyl-carrier protein]; (3R)-3-Hydroxydecanoyl-[acyl-carrier protein]; (3R)-3-Hydroxyoctanoyl-[acyl-carrier protein]; (3R)-3-Hydroxypalmitoyl-[acyl-carrier protein]; (3R)-3-Hydroxytetradecanoyl-[acyl-carrier protein]; Dodecanoyl-[acyl-carrier protein]; Acetoacetyl-[acp]; Butyryl-[acp]; 3-Oxohexanoyl-[acp]; (3R)-3-Hydroxyhexanoyl-[acyl-carrier protein]; trans-Hex-2-enoyl-[acp]; Hexanoyl-[acp]; 3-Oxooctanoyl-[acp]; trans-Oct-2-enoyl-[acp]; Octanoyl-[acp]; 3-Oxodecanoyl-[acp]; trans-Dec-2-enoyl-[acp]; Decanoyl-[acp]; 3-Oxododecanoyl-[acp]; (3R)-3-Hydroxydodecanoyl-[acyl-carrier protein]; trans-Dodec-2-enoyl-[acp]; 3-Oxotetradecanoyl-[acp]; trans-Tetradec-2-enoyl-[acp]; Tetradecanoyl-[acp]; 3-Oxohexadecanoyl-[acp]; trans-Hexadec-2-enoyl-[acp]; Hexadecanoyl-[acp]; Octanoic acid; Tetradecanoic acid; (9Z)-Hexadecenoic acid; 3-Oxostearoyl-[acp]; (3R)-3-Hydroxyoctadecanoyl-[acyl-carrier protein]; (2E)-Octadecenoyl-[acp]; Hexadecenoyl-[acyl-carrier protein]; Long-chain acyl-[acyl-carrier protein]; n-7 Unsaturated acyl-[acyl-carrier protein]

[Modules complete in this genome]
- beta-Oxidation, acyl-CoA synthesis (M00086)
- Fatty acid biosynthesis, initiation (M00082)
- Fatty acid biosynthesis, elongation (M00083)

[Related pathways]
- Citrate cycle (TCA cycle); Fatty acid elongation; Fatty acid degradation; beta-Alanine metabolism; Glycerolipid metabolism; Glycerophospholipid metabolism; Pyruvate metabolism; Lipoic acid metabolism
